# Cell cycle organisation > mitosis and meiosis > sister chromatid separation > cohesin establishment > cohesin cofactor (PDS5)

Organism: Gossypium hirsutum
Source: MapMan bin assignment (PLAZA 5.0)

Genes assigned to this bin (15):
Gohir.A06G204001 Gohir.D07G035400 Gohir.A07G031600 Gohir.D09G067600 Gohir.A09G067800 Gohir.D06G217750 Gohir.D01G180700 Gohir.A01G188800 Gohir.A06G203800 Gohir.D06G103000 Gohir.A06G100800 Gohir.D05G060800 Gohir.D05G060700 Gohir.A05G058600 Gohir.A05G058700

Identifier: 13.3.4.3.2
Parent bin: Cell cycle organisation > mitosis and meiosis > sister chromatid separation > cohesin establishment
